Pask
Organism: Rattus norvegicus (translated from human by orthology)
Identifier: F7F091

Regulation collected from pathway and interaction resources:
1. Pask activates Pask [HINT, HPRD, Kinexus, PhosphoSite, SIGNOR, dbPTM, iPTMnet, phosphoELM; PMID 17353931, 20943661, 21418524, 22065581, 11459942]
2. Camkk1 acts on Pask [Kinexus; PMID 17287469]
3. Signalling regulators without a cited paper, each acts on Pask: Mtor [PhosphoSite]
4. Signalling regulators without a cited paper, each activates Pask: Taok2, Wnk1 [KEGG]
5. Foxp3 regulates transcription of Pask [HTRIdb; PMID 20554955]